Pathway: Arginine and proline metabolism - Oryza glaberrima (African rice)
KEGG pathway ogl00330
Organism: Oryza glaberrima (African rice) (Eukaryotes > Plants > Monocots > Grass family)
Genes are placed on KEGG's reference pathway by orthology. The organism may not use every step.
Class: Metabolism > Amino acid metabolism

[Proline metabolism (module M00972, complete in this genome)]
1. L-Ornithine <=> L-Glutamate 5-semialdehyde. L-Ornithine + 2-Oxoglutarate <=> L-Glutamate 5-semialdehyde + L-Glutamate (R00667, EC 2.6.1.13). Catalysed by ornithine--oxo-acid transaminase: 127768149.
2. L-Glutamate 5-semialdehyde <=> (S)-1-Pyrroline-5-carboxylate. L-Glutamate 5-semialdehyde <=> (S)-1-Pyrroline-5-carboxylate + H2O (R03314). Non-enzymatic.
3. (S)-1-Pyrroline-5-carboxylate <=> L-Proline. L-Proline + NAD+ <=> (S)-1-Pyrroline-5-carboxylate + NADH + H+ (R01248, EC 1.5.1.2). Catalysed by pyrroline-5-carboxylate reductase: 127774156. Alternatively: L-Proline + NADP+ <=> (S)-1-Pyrroline-5-carboxylate + NADPH + H+ (R01251, EC 1.5.1.2). Catalysed by pyrroline-5-carboxylate reductase: 127774156.
4. L-Proline => (S)-1-Pyrroline-5-carboxylate. L-Proline + Quinone <=> (S)-1-Pyrroline-5-carboxylate + Hydroquinone (R01253, EC 1.5.5.2). Catalysed by proline dehydrogenase: 127785659.

[Proline biosynthesis, glutamate => proline (module M00015, complete in this genome)]
1. L-Glutamate => L-Glutamyl 5-phosphate. ATP + L-Glutamate <=> ADP + L-Glutamyl 5-phosphate (R00239, EC 2.7.2.11). Catalysed by delta-1-pyrroline-5-carboxylate synthetase: 127772899, 127775818.
2. L-Glutamyl 5-phosphate => L-Glutamate 5-semialdehyde. L-Glutamate 5-semialdehyde + Orthophosphate + NADP+ <=> L-Glutamyl 5-phosphate + NADPH + H+ (R03313, EC 1.2.1.41). Catalysed by delta-1-pyrroline-5-carboxylate synthetase: 127772899, 127775818.
3. L-Glutamate 5-semialdehyde <=> (S)-1-Pyrroline-5-carboxylate. L-Glutamate 5-semialdehyde <=> (S)-1-Pyrroline-5-carboxylate + H2O (R03314). Non-enzymatic.
4. (S)-1-Pyrroline-5-carboxylate <=> L-Proline. Reaction R01251 (127774156), as in step 3 of module M00972.

[Polyamine biosynthesis, arginine => ornithine => putrescine (module M00134, complete in this genome)]
1. L-Arginine => L-Ornithine. L-Arginine + H2O <=> L-Ornithine + Urea (R00551, EC 3.5.3.1). Catalysed by arginase: 127770677.
2. L-Ornithine => Putrescine. L-Ornithine <=> Putrescine + CO2 (R00670, EC 4.1.1.17). Catalysed by ornithine decarboxylase: 127772299, 127785125.

[Polyamine biosynthesis, arginine => agmatine => putrescine => spermidine (module M00133, partly present)]
1. L-Arginine => Agmatine. L-Arginine <=> Agmatine + CO2 (R00566, EC 4.1.1.19). Catalysed by arginine decarboxylase: 127769845, 127776595.
2. Agmatine => Putrescine. Reaction R01157. No gene is listed for this step.
3. New starting compound: S-Adenosyl-L-methionine => S-Adenosylmethioninamine. S-Adenosyl-L-methionine + H+ <=> S-Adenosylmethioninamine + CO2 (R00178, EC 4.1.1.50). Catalysed by S-adenosylmethionine decarboxylase: 127764814, 127770340, 127773362, 127784691.
4. S-Adenosylmethioninamine + Putrescine => Spermidine. S-Adenosylmethioninamine + Putrescine <=> 5'-Methylthioadenosine + Spermidine (R01920, EC 2.5.1.16). Catalysed by spermidine synthase: 127763977, 127777119, 127779902.

[Further reactions]
* N4-Acetylaminobutanal => 4-Acetamidobutanoate. N4-Acetylaminobutanal + NAD+ + H2O <=> 4-Acetamidobutanoate + NADH + H+ (R05050, EC 1.2.1.3). Catalysed by aldehyde dehydrogenase (NAD+): 127753910, 127756833, 127763449, 127763861, 127764536, 127771043, 127776338; aldehyde dehydrogenase family 7 member A1: 127784183.
* L-Glutamate 5-semialdehyde => L-Glutamate. L-Glutamate 5-semialdehyde + NADP+ + H2O <=> L-Glutamate + NADPH + H+ (R13148, EC 1.2.1.88). Catalysed by 1-pyrroline-5-carboxylate dehydrogenase: 127775176.
* L-Arginine => N(omega)-Hydroxyarginine. L-Arginine + Oxygen + NADPH + H+ <=> N(omega)-Hydroxyarginine + NADP+ + H2O (R00558, EC 1.14.13.39). Catalysed by nitric oxide-associated protein 1, plant: 127763226.
* N(omega)-Hydroxyarginine => Nitric oxide. NADPH + 2 N(omega)-Hydroxyarginine + 2 Oxygen + H+ <=> NADP+ + 2 Nitric oxide + 2 L-Citrulline + 2 H2O (R00111, EC 1.14.13.39). Catalysed by nitric oxide-associated protein 1, plant: 127763226.
* 4-Guanidinobutanamide => 4-Guanidinobutanoate. 4-Guanidinobutanamide + H2O <=> 4-Guanidinobutanoate + Ammonia (R03180, EC 3.5.1.4). Catalysed by amidase: 127769571, 127769578, 127769579, 127770212, 127771724, 127771725, 127786249.
* Agmatine => N-Carbamoylputrescine. Agmatine + H2O <=> N-Carbamoylputrescine + Ammonia (R01416, EC 3.5.3.12). Catalysed by agmatine deiminase: 127770264.
* N-Carbamoylputrescine => Putrescine. N-Carbamoylputrescine + H2O <=> Putrescine + CO2 + Ammonia (R01152, EC 3.5.1.53). Catalysed by N-carbamoylputrescine amidase: 127764735.
* 4-Aminobutyraldehyde => 4-Aminobutanoate. 4-Aminobutyraldehyde + NADP+ + H2O <=> 4-Aminobutanoate + NADPH + H+ (R01986, EC 1.2.1.3). Catalysed by aldehyde dehydrogenase (NAD+): 127753910, 127756833, 127763449, 127763861, 127764536, 127771043, 127776338; aldehyde dehydrogenase family 7 member A1: 127784183.
* 4-Aminobutyraldehyde => 4-Aminobutanoate. 4-Aminobutyraldehyde + NAD+ + H2O <=> 4-Aminobutanoate + NADH + H+ (R02549, EC 1.2.1.3). Catalysed by aldehyde dehydrogenase (NAD+): 127753910, 127756833, 127763449, 127763861, 127764536, 127771043, 127776338; aldehyde dehydrogenase family 7 member A1: 127784183.
* Spermidine => 4-Aminobutyraldehyde. Spermidine + Oxygen + H2O <=> 1,3-Diaminopropane + 4-Aminobutyraldehyde + Hydrogen peroxide (R01914, EC 1.5.3.14). Catalysed by polyamine oxidase: 127753146, 127784992, 127785041.
* Spermine => Spermidine. Spermine + Oxygen + H2O <=> Spermidine + 3-Aminopropanal + Hydrogen peroxide (R09076, EC 1.5.3.16, 1.5.3.17). Catalysed by spermine oxidase: 127765919; polyamine oxidase: 127753146, 127784992, 127785041; polyamine oxidase: 127770370, 127771328, 127771985.
* Spermidine => Putrescine. Spermidine + Oxygen + H2O <=> Putrescine + 3-Aminopropanal + Hydrogen peroxide (R09077, EC 1.5.3.17). Catalysed by polyamine oxidase: 127770370, 127771328, 127771985.
* L-Glutamate 5-semialdehyde => L-Glutamate. L-Glutamate 5-semialdehyde + NAD+ + H2O <=> L-Glutamate + NADH + H+ (R00245, EC 1.2.1.88). Catalysed by 1-pyrroline-5-carboxylate dehydrogenase: 127775176.
* (S)-1-Pyrroline-5-carboxylate => L-Glutamate. (S)-1-Pyrroline-5-carboxylate + NAD+ + 2 H2O <=> L-Glutamate + NADH + H+ (R00707, EC 1.2.1.88). Catalysed by 1-pyrroline-5-carboxylate dehydrogenase: 127775176.
* L-Proline => Hydroxyproline. L-Proline + 2-Oxoglutarate + Oxygen <=> Hydroxyproline + Succinate + CO2 (R01252, EC 1.14.11.2). Catalysed by prolyl 4-hydroxylase: 127762352, 127766164, 127766165, 127766478, 127767150, 127768004, 127768078, 127770453, 127779786, 127785614, 127786437.
* L-1-Pyrroline-3-hydroxy-5-carboxylate => Hydroxyproline. Hydroxyproline + NAD+ <=> L-1-Pyrroline-3-hydroxy-5-carboxylate + NADH + H+ (R03291, EC 1.5.1.2). Catalysed by pyrroline-5-carboxylate reductase: 127774156.
* L-1-Pyrroline-3-hydroxy-5-carboxylate => Hydroxyproline. Hydroxyproline + NADP+ <=> L-1-Pyrroline-3-hydroxy-5-carboxylate + NADPH + H+ (R03293, EC 1.5.1.2). Catalysed by pyrroline-5-carboxylate reductase: 127774156.
* L-4-Hydroxyglutamate semialdehyde => L-erythro-4-Hydroxyglutamate. L-erythro-4-Hydroxyglutamate + NADH + H+ <=> L-4-Hydroxyglutamate semialdehyde + NAD+ + H2O (R05051, EC 1.2.1.88). Catalysed by 1-pyrroline-5-carboxylate dehydrogenase: 127775176.
* L-erythro-4-Hydroxyglutamate => (4R)-4-Hydroxy-2-oxoglutarate. L-erythro-4-Hydroxyglutamate + 2-Oxoglutarate <=> (4R)-4-Hydroxy-2-oxoglutarate + L-Glutamate (R05052, EC 2.6.1.1). Catalysed by aspartate aminotransferase, chloroplastic: 127763884; aspartate aminotransferase, cytoplasmic: 127772140; aspartate aminotransferase, mitochondrial: 127762344, 127775557.
* L-1-Pyrroline-3-hydroxy-5-carboxylate => L-erythro-4-Hydroxyglutamate. L-1-Pyrroline-3-hydroxy-5-carboxylate + NAD+ + 2 H2O <=> L-erythro-4-Hydroxyglutamate + NADH + H+ (R04444, EC 1.2.1.88). Catalysed by 1-pyrroline-5-carboxylate dehydrogenase: 127775176.
* L-1-Pyrroline-3-hydroxy-5-carboxylate => L-erythro-4-Hydroxyglutamate. L-1-Pyrroline-3-hydroxy-5-carboxylate + NADP+ + 2 H2O <=> L-erythro-4-Hydroxyglutamate + NADPH + H+ (R04445, EC 1.2.1.88). Catalysed by 1-pyrroline-5-carboxylate dehydrogenase: 127775176.
* Peptide => L-Proline. Peptide + H2O <=> L-Proline + Peptide (R00135, EC 3.4.11.5). Catalysed by proline iminopeptidase: 127773993.

[Modules complete in this genome]
* Polyamine biosynthesis, arginine => ornithine => putrescine (M00134)
* Proline biosynthesis, glutamate => proline (M00015)
* Proline degradation, proline => glutamate (M00970)
* Proline metabolism (M00972)
